Mucin type O-glycan biosynthesis - Larus michahellis (yellow-legged gull)
KEGG pathway lmic00512
Organism: Larus michahellis (yellow-legged gull) (Eukaryotes > Animals > Birds > other Neoaves)
Projected from a reference pathway through KEGG orthologs, so not all of it need apply to this organism.
Only part of this genome's gene assignments is listed here.
Class: Metabolism > Glycan biosynthesis and metabolism

O-glycans are a class of glycans that modify serine or threonine residues of proteins. Biosynthesis of O-glycans starts from the transfer of N-acetylgalactosamine (GalNAc) to serine or threonine. The first GalNAc may be extended with sugars including galactose, N-acetylglucosamine, fucose, or sialic acid, but not mannose, glucose, or xylose. Depending on the sugars added, there are four common O-glycan core structures, cores 1 through 4, and an additional four, cores 5 though 8. Mucins are highly O-glycosylated glycoproteins ubiquitous in mucous secretions on cell surfaces and in body fluids. Mucin O-glycans can be branched, and many sugars or groups of sugars are antigenic. Important modifications of mucin O-glycans include O-acetylation of sialic acid and O-sulfation of galactose and N-acetylglucosamine.

## O-glycan biosynthesis, mucin type core (module M00056, partly present)
Step 1: [Protein]-L-serine + UDP-N-acetyl-D-galactosamine => Tn antigen. Reaction R05907.
Step 2: Tn antigen => Thomsen-Friedenreich antigen. UDP-D-galactose + Tn antigen <=> UDP + Thomsen-Friedenreich antigen (R05908, EC 2.4.1.122). Catalysed by glycoprotein-N-acetylgalactosamine 3-beta-galactosyltransferase: 141736781, C1GALT1 (141738787); C1GALT1-specific chaperone 1: C1GALT1C1 (141748999).
Step 3: Thomsen-Friedenreich antigen => (Gal)1 (GalNAc)1 (GlcNAc)1 (Ser/Thr)1. UDP-N-acetyl-D-glucosamine + Thomsen-Friedenreich antigen <=> UDP + G00025 (R05912, EC 2.4.1.102). Catalysed by beta-1,3-galactosyl-O-glycosyl-glycoprotein beta-1,6-N-acetylglucosaminyltransferase: GCNT1 (141735992); N-acetylglucosaminyltransferase 3, mucin type: GCNT3 (141748947); beta-1,6-N-acetylglucosaminyltransferase 4: GCNT4 (141736458).
Step 4: From the product of step 1: Tn antigen => (GalNAc)1 (GlcNAc)1 (Ser/Thr)1. Reaction R05909.
Step 5: (GalNAc)1 (GlcNAc)1 (Ser/Thr)1 => (GalNAc)1 (GlcNAc)2 (Ser/Thr)1. UDP-N-acetyl-D-glucosamine + G00028 <=> UDP + G00029 (R05915, EC 2.4.1.148). Catalysed by N-acetylglucosaminyltransferase 3, mucin type: GCNT3.
Step 6: From the product of step 1: Tn antigen => (GalNAc)1 (GlcNAc)1 (Ser/Thr)1. UDP-N-acetyl-D-glucosamine + Tn antigen <=> UDP + G00031 (R05910, EC 2.4.1.102). Catalysed by beta-1,3-galactosyl-O-glycosyl-glycoprotein beta-1,6-N-acetylglucosaminyltransferase: GCNT1.

## Further reactions
  Tn antigen => Sialyl-Tn antigen. CMP-N-acetylneuraminate + Tn antigen <=> CMP + Sialyl-Tn antigen (R05911, EC 2.4.3.3). Catalysed by alpha-N-acetylgalactosaminide alpha-2,6-sialyltransferase (sialyltransferase 7A): ST6GALNAC1 (141751160).
  Thomsen-Friedenreich antigen => Sialyl T antigen. CMP-N-acetylneuraminate + Thomsen-Friedenreich antigen <=> CMP + Sialyl T antigen (R05913, EC 2.4.3.4). Catalysed by beta-galactoside alpha-2,3-sialyltransferase (sialyltransferase 4A): ST3GAL1 (141739833); beta-galactoside alpha-2,3-sialyltransferase (sialyltransferase 4B): ST3GAL2 (141741984).
  Sialyl T antigen => (Gal)1 (GalNAc)1 (Neu5Ac)2 (Ser/Thr)1. CMP-N-acetylneuraminate + Sialyl T antigen <=> CMP + G00027 (R05914, EC 2.4.3.3, 2.4.3.7). Catalysed by N-acetylgalactosaminide alpha-2,6-sialyltransferase (sialyltransferase 7C): ST6GALNAC3 (141747233); N-acetylgalactosaminide alpha-2,6-sialyltransferase (sialyltransferase 7D): ST6GALNAC4 (141751699); alpha-N-acetylgalactosaminide alpha-2,6-sialyltransferase (sialyltransferase 7A): ST6GALNAC1; alpha-N-acetylgalactosaminide alpha-2,6-sialyltransferase (sialyltransferase 7B): ST6GALNAC2 (141751162).
  Thomsen-Friedenreich antigen => (Gal)1 (GalNAc)1 (Neu5Ac)1 (Ser/Thr)1. CMP-N-acetylneuraminate + Thomsen-Friedenreich antigen <=> CMP + G10794 (R12704, EC 2.4.3.3). Catalysed by alpha-N-acetylgalactosaminide alpha-2,6-sialyltransferase (sialyltransferase 7A): ST6GALNAC1; alpha-N-acetylgalactosaminide alpha-2,6-sialyltransferase (sialyltransferase 7B): ST6GALNAC2.
  (GalNAc)1 (GlcNAc)1 (Ser/Thr)1 => (Gal)1 (GalNAc)1 (GlcNAc)1 (Ser/Thr)1. UDP-D-galactose + G00031 <=> UDP + G00032 (R07628, EC 2.4.1.-). Catalysed by beta-1,4-galactosyltransferase 5: B4GALT5 (141750349).
